A KEGG organism pathway
Organism: Leptotrichia mesophila (Prokaryotes > Bacteria > Fusobacteriota > Leptotrichia)
The steps and any description are KEGG's general ones. This genome's genes are matched to them by orthology.
Only part of this genome's gene assignments is listed here.

Genes
  mraY (AB8B23_00470): phospho-N-acetylmuramoyl-pentapeptide-transferase [K01000; EC 2.7.8.13]
  alr (AB8B23_04220): alanine racemase [K01775; EC 5.1.1.1]
  alr (AB8B23_09715): alanine racemase [K01775; EC 5.1.1.1]
  murF (AB8B23_00465): UDP-N-acetylmuramoyl-tripeptide--D-alanyl-D-alanine ligase [K01929; EC 6.3.2.10]
  murG (AB8B23_00485): UDP-N-acetylglucosamine--N-acetylmuramyl-(pentapeptide) pyrophosphoryl-undecaprenol N-acetylglucosamine transferase [K02563; EC 2.4.1.227]

Name of this pathway: Vancomycin resistance - Leptotrichia mesophila
KEGG pathway lmes01502
Class: Human Diseases > Drug resistance: antimicrobial
